Monobactam biosynthesis - Kaistella antarctica
KEGG pathway cant00261
Organism: Kaistella antarctica (Prokaryotes > Bacteria > Bacteroidota > Kaistella)
The steps and any description are KEGG's general ones. This genome's genes are matched to them by orthology.
Only part of this genome's gene assignments is listed here.
Class: Metabolism > Biosynthesis of other secondary metabolites

Monobactams are beta-lactam antibiotics containing a monocyclic beta-lactam nucleus, which is structurally different from penicillin and cephalosporin core structures with another fused ring. This diagram shows biosynthesis of nocardicin A, a naturally occurring monobactam, via the pentapeptide formed by condensation of L-4-hydroxyphenylglycine (L-pHPG), L-arginine and L-serine. Other naturally occurring monobactams are also shown but the biosynthetic pathway is not yet fully characterized. Sulfazecin and other 3-aminomonobactamic acid derivatives are derived from serine or threonine, and tabtoxinine-beta-lactam is a phytotoxin. Aztreonam, a synthetic monobactam originally isolated as SQ 26,180 from Chromobacterium violaceum, is the first clinically used monobactam.

Reactions:
  L-Aspartate => 4-Phospho-L-aspartate. ATP + L-Aspartate <=> ADP + 4-Phospho-L-aspartate (R00480, EC 2.7.2.4). Catalysed by aspartate kinase: thrA_2 (NCTC13489_02792); bifunctional aspartokinase / homoserine dehydrogenase 1: thrA_1 (NCTC13489_01714).
  Pyruvate + L-Aspartate 4-semialdehyde => (2S,4S)-4-Hydroxy-2,3,4,5-tetrahydrodipicolinate. L-Aspartate 4-semialdehyde + Pyruvate <=> (2S,4S)-4-Hydroxy-2,3,4,5-tetrahydrodipicolinate + H2O (R10147, EC 4.3.3.7). Catalysed by 4-hydroxy-tetrahydrodipicolinate synthase: dapA (NCTC13489_02909).
  (2S,4S)-4-Hydroxy-2,3,4,5-tetrahydrodipicolinate => 2,3,4,5-Tetrahydrodipicolinate. 2,3,4,5-Tetrahydrodipicolinate + NAD+ + H2O <=> (2S,4S)-4-Hydroxy-2,3,4,5-tetrahydrodipicolinate + NADH + H+ (R04198, EC 1.17.1.8). Catalysed by 4-hydroxy-tetrahydrodipicolinate reductase: dapB (NCTC13489_00223).
  (2S,4S)-4-Hydroxy-2,3,4,5-tetrahydrodipicolinate => 2,3,4,5-Tetrahydrodipicolinate. 2,3,4,5-Tetrahydrodipicolinate + NADP+ + H2O <=> (2S,4S)-4-Hydroxy-2,3,4,5-tetrahydrodipicolinate + NADPH + H+ (R04199, EC 1.17.1.8). Catalysed by 4-hydroxy-tetrahydrodipicolinate reductase: dapB.

Other genes on the map:
  asd (NCTC13489_01925): aspartate-semialdehyde dehydrogenase [K00133; EC 1.2.1.11]
